Organism: Medicago truncatula
Source: MapMan bin assignment (PLAZA 5.0)

Genes assigned to this bin (1):
- Medtr4g086020

MapMan bin: Nutrient uptake > nitrogen assimilation > nitrate assimilation > nitrite reductase
Identifier: 25.1.3.2
Parent bin: Nutrient uptake > nitrogen assimilation > nitrate assimilation
